One subsystem of 16bestgem Nannochloropsis gaditana, a genome-scale metabolic model of Microchloropsis gaditana: 5 reactions and 29 genes.

1. fructokinase
   β-D-fructofuranose + ATP -> H+ + β-D-fructofuranose 6-phosphate + ADP  (cytosol)
   Genes: (Naga_100082g23) or (Naga_100529g1) or (Naga_100005g128)

2. glucose-6-phosphate isomerase
   α-D-glucose 6-phosphate <-> β-D-fructofuranose 6-phosphate  (cytosol)
   Genes: (Naga_100003g157) or (Naga_100305g6) or (Naga_100003g157 and Naga_100305g6)

3. udp-glucose pyrophosphorylase 2
   UTP + α-D-glucopyranose 1-phosphate + H+ <-> UDP-α-D-glucose + diphosphate  (cytosol)
   Genes: (Naga_100065g10) or (Naga_100003g178) or (Naga_100309g5) or (Naga_100071g9) or (Naga_100013g89) or (Naga_100071g9 and Naga_100003g178) or (Naga_100283g3) or (Naga_100336g4 and Naga_100533g2 and Naga_100167g9 and Naga_100167g3 and Naga_100294g5 and Naga_100417g5 and Naga_100417g4 and Naga_101291g1 and Naga_100533g1 and Naga_100716g4 and Naga_100294g11 and Naga_103028g1 and Naga_100292g3)

4. Sucrose synthase
   UDP-α-D-glucose + β-D-fructofuranose <-> sucrose + UDP + H+  (cytosol)
   Genes: (Naga_100035g28) or (Naga_100017g26)

5. phosphoglucomutase
   α-D-glucopyranose 1-phosphate <-> D-glucopyranose 6-phosphate  (cytosol)
   Genes: (Naga_100135g4) or (Naga_100150g10) or (Naga_100065g10) or (Naga_100162g9)

Subsystem: sucrose degradation II (sucrose synthase)